Organism: Arabidopsis thaliana
Source: MapMan bin assignment (MapMan store resource 532)

Genes assigned to this bin (1):
- RGD3 (ROOT GROWTH DEFECTIVE 3)

MapMan bin: Chromatin organisation > nucleosome remodeling > other chromatin remodeling activities > SSO1653-like group > chromatin remodeling factor (Mot1)
Identifier: 12.4.8.2.2
Parent bin: Chromatin organisation > nucleosome remodeling > other chromatin remodeling activities > SSO1653-like group
